DUMP biosynthesis in Brachybacterium alimentarium

Class: Pyrimidine metabolism. Proteins placed by automatic annotation (unreviewed entries).

Sub-pathway: dUMP from dCTP
Step 1 of 1: dCTP deaminase (dUMP-forming) (EC 3.5.4.30). Genes: dcd (CIK66_01085, A0A2A3YNK9)
  dCTP + 2 H2O = dUMP + NH4(+) + diphosphate [RHEA:19205]
